Tyrosine metabolism in Paraburkholderia sacchari LMG 19450
Subsystem of EMBL GEMs Paraburkholderia sacchari LMG 19450, a genome-scale metabolic model of Paraburkholderia sacchari LMG 19450. It holds 6 reactions and 7 genes.
The model file names no subsystems; reactions are grouped by the subsystem or pathway that their identifiers have in BiGG, VMH, KEGG or MetaCyc, so a group may be only a fragment of its pathway.

1. 4 Hydroxyphenylpyruvateoxygen oxidoreductase, EC 1.13.11.27
   3-(4-Hydroxyphenyl)pyruvate + O2 => CO2 + Homogentisate  (cytosol)
   Genes: WP_035534079.1

2. Homogentisateoxygen 1 2 oxidoreductase  decyclizing, EC 1.13.11.5
   O2 + Homogentisate => H+ + 4 Maleylacetoacetate  (cytosol)
   Genes: WP_084225432.1

3. Maleylacetoacetate isomerase, EC 5.2.1.2
   4 Maleylacetoacetate => 4 Fumarylacetoacetate  (cytosol)
   Genes: WP_035523797.1

4. Fumarylacetoacetase, EC 3.7.1.2
   H2O + 4 Fumarylacetoacetate => Acetoacetate + Fumarate + H+  (cytosol)
   Genes: WP_035526712.1

5. 2-hydroxyhepta-2,4-diene-1,7-dioate isomerase
   2-Hydroxyhepta-2-4-dienedioate <=> 2-Oxohept-3-ene-1,7-dioate  (cytosol)
   Genes: WP_035530076.1 or WP_035530077.1

6. 2-oxo-hept-3-ene-1,7-dioate hydratase, EC 4.2.1.-
   H2O + 2-Oxohept-3-ene-1,7-dioate => 2,4-Dihydroxyhept-2-enedioate  (cytosol)
   Genes: WP_035530069.1

Genes: WP_035534079.1, WP_035526712.1, WP_084225432.1, WP_035530076.1, WP_035530077.1, WP_035523797.1, WP_035530069.1